# Glycine, serine and threonine metabolism - Borreliella mayonii
KEGG pathway bmay00260
Organism: Borreliella mayonii (Prokaryotes > Bacteria > Spirochaetota > Borreliella)
Derived from the reference map by orthology, which does not show that the pathway is active here.
Class: Metabolism > Amino acid metabolism

Serine is derived from 3-phospho-D-glycerate, an intermediate of glycolysis, and glycine is derived from serine. Threonine is an essential amino acid, which animals cannot synthesize. In bacteria and plants, threonine is derived from aspartate.

Reactions
Glycine <=> L-Serine. 5,10-Methylenetetrahydrofolate + Glycine + H2O <=> Tetrahydrofolate + L-Serine (R00945, EC 2.1.2.1). Catalysed by glycine hydroxymethyltransferase: glyA (A7X70_03000).
2-Phospho-D-glycerate <=> 3-Phospho-D-glycerate (R01518, EC 5.4.2.11). Catalysed by 2,3-bisphosphoglycerate-dependent phosphoglycerate mutase: gpmA (A7X70_03315).
